# Endocytosis - Oncorhynchus gorbuscha (pink salmon)
KEGG pathway ogo04144
Organism: Oncorhynchus gorbuscha (pink salmon) (Eukaryotes > Animals > Fishes > other Teleostei)
Projected from a reference pathway through KEGG orthologs, so not all of it need apply to this organism.
Class: Cellular Processes > Transport and catabolism

## Interactions and regulation (reference wiring, genes placed by orthology)
Key: -> activation, -| inhibition, => induced expression, =| repressed expression, --- binding, -+- dissociation, ..> indirect effect, -/- lost interaction, ... state change.
tgfbr2l group (tgfbr2l, 123991414 [TGFBR1], 124009394 [TGFBR1], 124039676 [TGFBR1], 124041809 [TGFBR1], 124013252 [TGFBR2], 124020749 [TGFBR2], 124028313 [TGFBR2], 124043662 [TGFBR2], 124047140 [TGFBR2]) phosphorylates 124034501 [SMAD2] group (124034501 [SMAD2], 124036100 [SMAD2], 124028264 [SMAD3], 124035481 [SMAD3])
the complex of sh3kbp1/124039537 [SH3KBP1] + sh3gl3a group (sh3gl3a, sh3glb1a, sh3glb2b, sh3glb2a, 124009704 [SH3GL], 124034438 [SH3GLB2]) + cblb group (cblb, 123993104 [CBL], 123998926 [CBL], 124005958 [CBL], 124011372 [CBL], 123998048 [CBLC], 124017937 [CBLC]) --- pdgfra group (pdgfra, fgfr2, fgfr3, igf1ra, 123991361 [EGFR], 124009655 [EGFR], 124039606 [EGFR], 124041721 [EGFR], 123996500 [PDGFRA], 124048540 [FGFR2], 123998967 [FGFR4], 124011030 [FGFR4], 124000795 [IGF1R])
the complex of 124021093 [EPN] + 123997149 [EPS15] --- pdgfra group
the complex of cltb group (cltb, 124001820 [CLTA], 124012576 [CLTA], 124011575 [CLTB], 123992666 [CLTC], 123998623 [CLTC], 124005512 [CLTC], 124010579 [CLTC], 124036435 [CLTC]) + ap2b1 group (ap2b1, ap2s1, 123998901 [AP2B1], 123993128 [AP2M1], 124005000 [AP2S1]) --- ehd2b/ehd2a/123992446 [EHD2]
nedd4l group (cblb, nedd4l, 123993104 [CBL], 123998926 [CBL], 124005958 [CBL], 124011372 [CBL], 123998048 [CBLC], 124017937 [CBLC], 124033733 [NEDD4], 124035717 [NEDD4], 124018750 [MDM2], 124018751 [MDM2], 124026357 [TRAF6], 124027860 [TRAF6], 124033071 [TRAF6], 124003088 [ITCH], 124026329 [ITCH], 124032074 [ITCH], 124045849 [ITCH], 123998705 [SMURF], 124003033 [SMURF], 124015174 [SMURF], 124015318 [SMURF], 124027388 [SMURF], 123991159 [WWP1]) ubiquitinates pdgfra group
dab2/124048612 [DAB2] --- 123998650 [LDLR]/124015623 [LDLR]/124016185 [LDLR]
grk1b group (grk1b, grk6, 123992889 [GRK1_7], 124005875 [GRK1_7], 124010016 [GRK1_7], 124022054 [GRK1_7], 124041027 [GRK1_7], 124044207 [GRK1_7], 124006666 [ADRBK], 124049121 [ADRBK], 124007058 [GRK4_5_6], 124010947 [GRK4_5_6], 124022347 [GRK4_5_6], 124024363 [GRK4_5_6], 124025852 [GRK4_5_6], 124034101 [GRK4_5_6], 124036540 [GRK4_5_6], 124049136 [GRK4_5_6]) phosphorylates cxcr2 group (cxcr2, 123998249 [CCR5], 124006183 [CCR5], 124008056 [CXCR2], 124010728 [CXCR2], 124013676 [CXCR2], 124009818 [CXCR4], 124015806 [CXCR4], 124040850 [CXCR4], 124042872 [CXCR4])
124003729 [SRC] group (124003729 [SRC], 124026041 [SRC], 124032207 [SRC], 124046024 [SRC]) phosphorylates cav1/124003972 [CAV1]
124007634 [EHD1] --- 124038118 [RAB11FIP1_2_5]
124038118 [RAB11FIP1_2_5] --- 123997729 [RAB11A]/124027209 [RAB11A]
124009634 [CHMP5] --- vps4a group (vps4a, 123996990 [VPS4], 124009524 [VPS4], 124037745 [VPS4], 124037826 [VPS4], 124041789 [VPS4])
vps4a group --- vta1/123995101 [VTA1]
chmp7/124033319 [CHMP7] --- chmp4c
chmp4c --- pdcd6ip
mvb12ba/124029906 [FAM125] --- pdcd6ip

## Genes
123997117: phosphatidylinositol 4-phosphate 5-kinase type-1 gamma-like isoform X1 [K00889; EC 2.7.1.68]
123998257: phosphatidylinositol 4-phosphate 5-kinase type-1 alpha-like [K00889; EC 2.7.1.68]
124010216: phosphatidylinositol 4-phosphate 5-kinase type-1 gamma-like isoform X1 [K00889; EC 2.7.1.68]
124017010: phosphatidylinositol 4-phosphate 5-kinase type-1 alpha-like isoform X1 [K00889; EC 2.7.1.68]
124041567: phosphatidylinositol 4-phosphate 5-kinase type-1 gamma-like isoform X1 [K00889; EC 2.7.1.68]
124048996: phosphatidylinositol 4-phosphate 5-kinase type-1 beta-like isoform X1 [K00889; EC 2.7.1.68]
grk1b (123990448): LOW QUALITY PROTEIN: rhodopsin kinase GRK1b [K00909; EC 2.7.11.14]
123992889: rhodopsin kinase grk7a-like [K00909; EC 2.7.11.14]
124005875: rhodopsin kinase grk7a-like [K00909; EC 2.7.11.14]
124010016: rhodopsin kinase grk7a-like [K00909; EC 2.7.11.14]
124022054: rhodopsin kinase GRK1-like [K00909; EC 2.7.11.14]
124041027: rhodopsin kinase grk7a-like [K00909; EC 2.7.11.14]
124044207: rhodopsin kinase GRK1-like [K00909; EC 2.7.11.14]
124006666: LOW QUALITY PROTEIN: beta-adrenergic receptor kinase 2-like [K00910; EC 2.7.11.15]
124049121: beta-adrenergic receptor kinase 2-like [K00910; EC 2.7.11.15]
123991271: phospholipase D1/2 [K01115; EC 3.1.4.4]
123999306: phospholipase D1/2 [K01115; EC 3.1.4.4]
124009812: phospholipase D1/2 [K01115; EC 3.1.4.4]
124010516: phospholipase D1/2 [K01115; EC 3.1.4.4]
124007462: dynamin-1-like isoform X1 [K01528; EC 3.6.5.5]
124009582: dynamin-3-like isoform X1 [K01528; EC 3.6.5.5]
124041709: dynamin-3-like isoform X1 [K01528; EC 3.6.5.5]
124048953: dynamin-1 isoform X1 [K01528; EC 3.6.5.5]
124002027: GTPase HRas-like [K02833]
124035796: GTPase HRas [K02833]
124026357: TNF receptor-associated factor 6 [K03175; EC 2.3.2.27]
124027860: TNF receptor-associated factor 6 [K03175; EC 2.3.2.27]
124033071: TNF receptor-associated factor 6 [K03175; EC 2.3.2.27]
123992701: heat shock cognate 70 kDa protein-like [K03283]
hsc70 (123998010): heat shock cognate 71 kDa protein [K03283]
123998792: heat shock 70 kDa protein-like [K03283]
123999914: heat shock cognate 70 kDa protein-like [K03283]
123999924: heat shock cognate 70 kDa protein [K03283]
124005652: heat shock cognate 70 kDa protein-like [K03283]
124012328: heat shock cognate 70 kDa protein-like [K03283]
124015912: LOW QUALITY PROTEIN: heat shock 70 kDa protein-like [K03283]
124015914: heat shock 70 kDa protein-like [K03283]
124015915: heat shock 70 kDa protein-like [K03283]
124045478: heat shock 70 kDa protein-like [K03283]
123998249: C-C chemokine receptor type 5-like [K04180]
124006183: C-C chemokine receptor type 5-like [K04180]
124009818: C-X-C chemokine receptor type 4-like [K04189]
124015806: C-X-C chemokine receptor type 4-like [K04189]
124040850: C-X-C chemokine receptor type 4-like [K04189]
124042872: C-X-C chemokine receptor type 4-like [K04189]
123991147: partitioning defective 3 homolog isoform X1 [K04237]
124009995: partitioning defective 3 homolog isoform X1 [K04237]
124041922: partitioning defective 3 homolog isoform X1 [K04237]
123991361: melanoma receptor tyrosine-protein kinase-like [K04361; EC 2.7.10.1]
124009655: epidermal growth factor receptor-like [K04361; EC 2.7.10.1]
124039606: LOW QUALITY PROTEIN: melanoma receptor tyrosine-protein kinase-like [K04361; EC 2.7.10.1]
124041721: epidermal growth factor receptor-like [K04361; EC 2.7.10.1]
123996500: platelet-derived growth factor receptor alpha-like [K04363; EC 2.7.10.1]
pdgfra (124037857): platelet-derived growth factor receptor alpha [K04363; EC 2.7.10.1]
124013252: TGF-beta receptor type-2-like [K04388; EC 2.7.11.30]
124020749: TGF-beta receptor type-2-like [K04388; EC 2.7.11.30]
124028313: TGF-beta receptor type-2-like [K04388; EC 2.7.11.30]
124043662: TGF-beta receptor type-2-like [K04388; EC 2.7.11.30]
tgfbr2l (124044023): TGF-beta receptor type-2 [K04388; EC 2.7.11.30]
124047140: TGF-beta receptor type-2-like isoform X1 [K04388; EC 2.7.11.30]
123998093: cell division control protein 42 homolog [K04393]
124002587: cell division control protein 42 homolog isoform X1 [K04393]
124005201: cell division control protein 42 homolog [K04393]
124012088: cell division control protein 42 homolog [K04393]
cdc42 (124031350): cell division control protein 42 homolog isoform X1 [K04393]
124032027: cell division control protein 42 homolog isoform X1 [K04393]
124043562: cell division control protein 42 homolog [K04393]
124045901: cell division control protein 42 homolog isoform X1 [K04393]
124034501: mothers against decapentaplegic homolog 2 [K04500]
124036100: mothers against decapentaplegic homolog 2 [K04500]
124001820: clathrin light chain A-like isoform X1 [K04644]
124012576: clathrin light chain A-like isoform X1 [K04644]
cltb (123993768): clathrin light chain B [K04645]
124011575: clathrin light chain A-like [K04645]
123992666: clathrin heavy chain 1-like isoform X1 [K04646]
123998623: clathrin heavy chain 1 isoform X1 [K04646]
124005512: clathrin heavy chain 1-like isoform X1 [K04646]
124010579: clathrin heavy chain 1-like isoform X1 [K04646]
124036435: clathrin heavy chain 1-like [K04646]
123991414: TGF-beta receptor type-1-like isoform X1 [K04674; EC 2.7.11.30]
124009394: TGF-beta receptor type-1-like [K04674; EC 2.7.11.30]
124039676: TGF-beta receptor type-1-like isoform X1 [K04674; EC 2.7.11.30]
124041809: TGF-beta receptor type-1-like [K04674; EC 2.7.11.30]
123998705: E3 ubiquitin ligase SMURF1/2 [K04678; EC 2.3.2.26]
124003033: E3 ubiquitin ligase SMURF1/2 [K04678; EC 2.3.2.26]
124015174: E3 ubiquitin ligase SMURF1/2 [K04678; EC 2.3.2.26]
124015318: E3 ubiquitin ligase SMURF1/2 [K04678; EC 2.3.2.26]
124027388: E3 ubiquitin ligase SMURF1/2 [K04678; EC 2.3.2.26]
123989334: zinc finger FYVE domain-containing protein 16-like isoform X1 [K04679]
123996656: zinc finger FYVE domain-containing protein 9-like isoform X1 [K04679]
zfyve9b (123997483): zinc finger FYVE domain-containing protein 9 [K04679]
124006641: zinc finger FYVE domain-containing protein 16-like isoform X1 [K04679]
124009342: LOW QUALITY PROTEIN: zinc finger FYVE domain-containing protein 9-like [K04679]
123993104: E3 ubiquitin-protein ligase CBL [K04707; EC 2.3.2.27]
123998926: E3 ubiquitin-protein ligase CBL [K04707; EC 2.3.2.27]
124005958: E3 ubiquitin-protein ligase CBL [K04707; EC 2.3.2.27]
124011372: E3 ubiquitin-protein ligase CBL [K04707; EC 2.3.2.27]
124008056: C-X-C chemokine receptor type 1-like [K05050]
124010728: C-X-C chemokine receptor type 2-like [K05050]
124013676: C-X-C chemokine receptor type 1-like [K05050]
cxcr2 (124020221): C-X-C chemokine receptor type 1 [K05050]
124006721: cytokine receptor common subunit gamma-like [K05070]
124000795: insulin-like growth factor 1 receptor [K05087; EC 2.7.10.1]
igf1ra (124036813): insulin-like growth factor 1a receptor isoform X1 [K05087; EC 2.7.10.1]
fgfr2 (124041500): fibroblast growth factor receptor 2 isoform X1 [K05093; EC 2.7.10.1]
124048540: fibroblast growth factor receptor 2-like isoform X1 [K05093; EC 2.7.10.1]
fgfr3 (124046839): fibroblast growth factor receptor 3 isoform X1 [K05094; EC 2.7.10.1]
123998967: fibroblast growth factor receptor 4-like [K05095; EC 2.7.10.1]
124011030: LOW QUALITY PROTEIN: fibroblast growth factor receptor 4-like [K05095; EC 2.7.10.1]
124003088: E3 ubiquitin-protein ligase Itchy [K05632; EC 2.3.2.26]
124026329: E3 ubiquitin-protein ligase Itchy [K05632; EC 2.3.2.26]
124032074: E3 ubiquitin-protein ligase Itchy [K05632; EC 2.3.2.26]
124045849: E3 ubiquitin-protein ligase Itchy [K05632; EC 2.3.2.26]
123991159: NEDD4-like E3 ubiquitin-protein ligase WWP1 [K05633; EC 2.3.2.26]
124003729: proto-oncogene tyrosine-protein kinase Src-like isoform X1 [K05704; EC 2.7.10.2]
124026041: proto-oncogene tyrosine-protein kinase Src-like isoform X1 [K05704; EC 2.7.10.2]
124032207: proto-oncogene tyrosine-protein kinase Src isoform X1 [K05704; EC 2.7.10.2]
124046024: proto-oncogene tyrosine-protein kinase Src-like isoform X1 [K05704; EC 2.7.10.2]
arpc5la (123989417): actin related protein 2\/3 complex, subunit 5-like, a [K05754]
arpc5b (123996605): actin-related protein 2\/3 complex subunit 5b [K05754]
124010005: actin-related protein 2\/3 complex subunit 5-like [K05754]
124016660: actin-related protein 2\/3 complex subunit 5-like protein [K05754]
124040977: actin-related protein 2\/3 complex subunit 5-like [K05754]
124003036: actin-related protein 2\/3 complex subunit 4 [K05755]
124003321: actin-related protein 2\/3 complex subunit 4-like [K05755]
124020486: actin-related protein 2\/3 complex subunit 4-like [K05755]
arpc4 (124031263): actin-related protein 2\/3 complex subunit 4 [K05755]
124006976: actin-related protein 2\/3 complex subunit 3-B-like [K05756]
124049025: actin-related protein 2\/3 complex subunit 3-B [K05756]
arpc1b (124021115): actin-related protein 2\/3 complex subunit 1B [K05757]
zgc:86896 (124023897): actin-related protein 2\/3 complex subunit 1A-A [K05757]
124029837: LOW QUALITY PROTEIN: actin-related protein 2\/3 complex subunit 1A-B-like [K05757]
124008343: actin-related protein 2\/3 complex subunit 2-B [K05758]
124011024: actin-related protein 2\/3 complex subunit 2-B [K05758]
124009448: protein kinase C iota type-like [K06069; EC 2.7.11.13]
prkci (124041615): protein kinase C iota type [K06069; EC 2.7.11.13]
124000596: partitioning defective 6 homolog alpha-like [K06093]
124013017: partitioning defective 6 homolog gamma-like [K06093]
124027270: partitioning defective 6 homolog gamma-like [K06093]
pard6b (124031927): partitioning defective 6 homolog beta [K06093]
124037105: partitioning defective 6 homolog alpha-like [K06093]
124043410: partitioning defective 6 homolog gamma-like [K06093]
124045524: partitioning defective 6 homolog beta-like [K06093]
124003972: caveolin 1 [K06278]
cav1 (124033597): caveolin 1 [K06278]
tfr1b (123991295): transferrin receptor 1b isoform X1 [K06503]
124039536: transferrin receptor protein 1-like isoform X1 [K06503]
124042145: transferrin receptor protein 1-like [K06503]
123990742: LOW QUALITY PROTEIN: cation-independent mannose-6-phosphate receptor-like [K06564]
123995079: cation-independent mannose-6-phosphate receptor-like [K06564]
124018750: E3 ubiquitin-protein ligase Mdm2 [K06643; EC 2.3.2.27]
124018751: E3 ubiquitin-protein ligase Mdm2 [K06643; EC 2.3.2.27]
si:dkey-16l2.16 (124000794): Ras-related protein Rab-35 [K07876]
124034410: Ras-related protein Rab-35 [K07876]
rab35b (124036195): Ras-related protein Rab-35 [K07876]
124040257: ras-related protein Rab-4A isoform X1 [K07879]
124005328: ras-related protein Rab-5A-like [K07887]
124012650: ras-related protein Rab-5A [K07887]
124043967: Ras-related protein Rab-5B [K07888]
rab5b (124048306): Ras-related protein Rab-5B [K07888]
124016348: ras-related protein Rab-5C-like [K07889]
124048430: LOW QUALITY PROTEIN: ras-related protein Rab-5C-like [K07889]
124025969: Ras-related protein Rab-22 [K07891]
rab31 (124042189): Ras-related protein Rab-22 [K07891]
124002624: ras-related protein rab7-like [K07897; EC 3.6.5.2]
124003316: ras-related protein rab7 [K07897; EC 3.6.5.2]
zgc:100918 (124007002): ras-related protein rab7-like [K07897; EC 3.6.5.2]
124031264: ras-related protein rab7-like [K07897; EC 3.6.5.2]
124031444: ras-related protein rab7-like [K07897; EC 3.6.5.2]
124036286: ras-related protein Rab-7a-like isoform X1 [K07897; EC 3.6.5.2]
124049110: ras-related protein rab7-like [K07897; EC 3.6.5.2]
123997137: ras-related protein Rab-8A [K07901]
123998909: ras-related protein Rab-8A-like [K07901]
124009546: ras-related protein Rab-8A-like [K07901]
123997729: ras-related protein Rab-11A-like [K07904]
124027209: ras-related protein Rab-11A [K07904]
123999247: ADP-ribosylation factor 2 [K07937]
124015326: ADP-ribosylation factor 2 [K07937]
124032276: ADP-ribosylation factor 3 [K07938]
arf3a (124045155): ADP-ribosylation factor 3 [K07938]
123994710: ADP-ribosylation factor 4 [K07939]
124001370: ADP-ribosylation factor 4-like [K07939]
123995302: ADP-ribosylation factor 6-like [K07941]
124001602: ADP-ribosylation factor 6-like [K07941]
124046488: ADP-ribosylation factor 6-like [K07941]
grk6 (124000881): G protein-coupled receptor kinase 6 [K08291; EC 2.7.11.16]
124007058: G protein-coupled receptor kinase 6-like [K08291; EC 2.7.11.16]
124010947: G protein-coupled receptor kinase 6-like [K08291; EC 2.7.11.16]
124022347: G protein-coupled receptor kinase 6-like isoform X1 [K08291; EC 2.7.11.16]
124024363: G protein-coupled receptor kinase 5-like isoform X1 [K08291; EC 2.7.11.16]
124025852: LOW QUALITY PROTEIN: G protein-coupled receptor kinase 5-like [K08291; EC 2.7.11.16]
124034101: G protein-coupled receptor kinase 5-like isoform X1 [K08291; EC 2.7.11.16]
124036540: G protein-coupled receptor kinase 5-like isoform X1 [K08291; EC 2.7.11.16]
124049136: G protein-coupled receptor kinase 5-like isoform X1 [K08291; EC 2.7.11.16]
dnajc6 (123996658): DnaJ homolog subfamily C member 6 [K09526]
124038693: DnaJ homolog subfamily C member 6 [K09526]
124003961: F-actin-capping protein subunit alpha-2-like [K10364]
124004108: F-actin-capping protein subunit alpha-1 [K10364]
124020973: F-actin-capping protein subunit alpha-1-like [K10364]
124033611: F-actin-capping protein subunit alpha-2 [K10364]
capza1b (124045573): F-actin-capping protein subunit alpha-1b [K10364]
capzb (124003047): F-actin-capping protein subunit beta isoform X1 [K10365]
124031324: F-actin-capping protein subunit beta isoforms 1 and 2 isoform X1 [K10365]
123990645: kinesin heavy chain-like [K10396; EC 5.6.1.3]
123991129: kinesin-1 heavy chain-like [K10396; EC 5.6.1.3]
kif5ab (124003788): kinesin heavy chain [K10396; EC 5.6.1.3]
124009329: kinesin-1 heavy chain-like isoform X1 [K10396; EC 5.6.1.3]
124023207: kinesin heavy chain-like [K10396; EC 5.6.1.3]
124027504: kinesin heavy chain-like [K10396; EC 5.6.1.3]
124027705: kinesin heavy chain-like [K10396; EC 5.6.1.3]
124031743: kinesin heavy chain-like isoform X1 [K10396; EC 5.6.1.3]
124039841: kinesin-1 heavy chain [K10396; EC 5.6.1.3]
124041641: kinesin-1 heavy chain-like [K10396; EC 5.6.1.3]
kif5c (124043939): kinesin heavy chain [K10396; EC 5.6.1.3]
124045721: kinesin heavy chain-like isoform X1 [K10396; EC 5.6.1.3]
124033733: E3 ubiquitin-protein ligase NEDD4 [K10591; EC 2.3.2.26]
124035717: E3 ubiquitin-protein ligase NEDD4 [K10591; EC 2.3.2.26]
124009704: endophilin-A2-like isoform X1 [K11247]
sh3gl3a (124033510): endophilin-A3a isoform X1 [K11247]
sh3glb1a (123991203): endophilin-B1a isoform X1 [K11248]
123998901: AP-2 complex subunit beta-1 [K11825]
ap2b1 (124011287): AP-2 complex subunit beta-1 [K11825]
123993128: AP-2 complex subunit mu-B-like isoform X1 [K11826]
ap2s1 (123993062): AP-2 complex subunit sigma-1 [K11827]
124005000: AP-2 complex subunit sigma-1 [K11827]
124021442: LOW QUALITY PROTEIN: ubiquitin carboxyl-terminal hydrolase 8-like [K11839; EC 3.4.19.12]
usp8 (124035388): ubiquitin carboxyl-terminal hydrolase 8 [K11839; EC 3.4.19.12]
124034737: STAM-binding protein-like A isoform X1 [K11866; EC 3.4.19.12]
124020281: hepatocyte growth factor-regulated tyrosine kinase substrate [K12182]
tsg101a (124040984): ESCRT-I complex subunit TSG101 [K12183]
124012131: vacuolar protein sorting-associated protein 28 homolog [K12184]
124007425: vacuolar protein sorting-associated protein 37B-like [K12185]
vps37a (124017898): LOW QUALITY PROTEIN: vacuolar protein sorting-associated protein 37A [K12185]
124049127: vacuolar protein sorting-associated protein 37B-like [K12185]
mvb12ba (123989538): multivesicular body subunit 12Ba isoform X1 [K12186]
124029906: multivesicular body subunit 12A-like [K12186]
snf8 (124048273): ESCRT-II complex subunit VPS22 [K12188]
124038604: ESCRT-II complex subunit VPS25 [K12189]
vps25 (124039336): ESCRT-II complex subunit VPS25 [K12189]
124006924: ESCRT-II complex subunit VPS36 [K12190]
124029186: charged multivesicular body protein 6-like [K12195]
vps4a (123992248): vacuolar protein sorting-associated protein 4A [K12196]
123996990: vacuolar protein sorting-associated protein 4B-like [K12196]
124009524: vacuolar protein sorting-associated protein 4B-like isoform X1 [K12196]
124037745: vacuolar protein sorting-associated protein 4B-like [K12196]
124037826: vacuolar protein sorting-associated protein 4A-like [K12196]
124041789: vacuolar protein sorting-associated protein 4B isoform X1 [K12196]
124009634: charged multivesicular body protein 5-like [K12198]
vta1 (123990765): vacuolar protein sorting-associated protein VTA1 [K12199]
123995101: vacuolar protein sorting-associated protein VTA1 [K12199]
pdcd6ip (124012685): programmed cell death 6-interacting protein isoform X1 [K12200]
123992446: EH domain-containing protein 2 [K12469]
ehd2b (124004704): EH domain-containing protein 2 [K12469]
ehd2a (124006969): EH domain-containing protein 2 [K12469]
sh3kbp1 (123991296): SH3 domain-containing kinase-binding protein 1 [K12470]
124039537: SH3 domain-containing kinase-binding protein 1 [K12470]
124021093: epsin-2-like [K12471]
123997149: LOW QUALITY PROTEIN: epidermal growth factor receptor substrate 15-like 1 [K12472]
123998650: low-density lipoprotein receptor-like isoform X1 [K12473]
124015623: low-density lipoprotein receptor-like [K12473]
124016185: low-density lipoprotein receptor-like [K12473]
dab2 (124000142): disabled homolog 2 [K12475]
124048612: disabled homolog 2 [K12475]
ehd4 (124001937): EH domain-containing protein 4 [K12477]
124045319: EH domain-containing protein 4 [K12477]
eea1 (124002522): early endosome antigen 1 [K12478]
124035099: early endosome antigen 1 [K12478]
124043481: vacuolar protein sorting-associated protein 45-like [K12479]
123999608: Rab GTPase-binding effector protein 1 [K12480]
rabep1 (124011414): Rab GTPase-binding effector protein 1 [K12480]
124007634: EH domain-containing protein 1-like [K12483]
124038118: rab11 family-interacting protein 2-like isoform X1 [K12484]
124042656: stromal membrane-associated protein 2-like [K12486]
123999094: ARF GTPase-activating protein GIT2-like isoform X1 [K12487]
123991068: arf-GAP with SH3 domain, ANK repeat and PH domain-containing protein 1-like isoform X1 [K12488]
acap1 (124008144): arf-GAP with coiled-coil, ANK repeat and PH domain-containing protein 1 [K12489]
arap3 (123993734): Arf-GAP with Rho-GAP domain, ANK repeat and PH domain-containing protein 3 [K12490]
124011592: Arf-GAP with Rho-GAP domain, ANK repeat and PH domain-containing protein 3 [K12490]
124024201: arf-GAP with GTPase, ANK repeat and PH domain-containing protein 1 isoform X1 [K12491]
124030644: ADP-ribosylation factor GTPase-activating protein 1-like isoform X1 [K12492]
124020012: LOW QUALITY PROTEIN: ADP-ribosylation factor GTPase-activating protein 2-like [K12493]
psd3l (123989487): PH and SEC7 domain-containing protein 3 isoform X1 [K12494]
psda (124041335): uncharacterized protein psda isoform X1 [K12494]
124048290: uncharacterized protein LOC124048290 isoform X1 [K12494]
124018096: IQ motif and SEC7 domain-containing protein 1-like [K12495]
amph (124009590): amphiphysin [K12562]
bin1b (124019569): amphiphysin [K12562]
bin1a (124032221): amphiphysin [K12562]
nedd4l (123999389): E3 ubiquitin-protein ligase NEDD4-like isoform X1 [K13305; EC 2.3.2.26]
folr (124006342): folate receptor [K13649]
pip5kl1 (124047952): phosphatidylinositol 4-phosphate 5-kinase-like protein 1 [K13712; EC 2.7.1.68]
124033319: charged multivesicular body protein 7 [K15053]
chmp7 (124035208): charged multivesicular body protein 7 [K15053]
124003406: actin-related protein 2-A-like [K17260]
124008230: actin-related protein 2-like [K17260]
124014545: actin-related protein 2-like [K17260]
124015908: actin-related protein 2-A [K17260]
124020008: actin-related protein 2-A-like isoform X1 [K17260]
124018100: sorting nexin-1-like isoform X1 [K17917]
snx2 (124033968): sorting nexin-2 [K17917]
snx1a (124040111): sorting nexin-1a isoform X1 [K17917]
123991041: sorting nexin-3-like isoform X1 [K17918]
123993377: sorting nexin-12 isoform X1 [K17918]
snx3 (123995259): sorting nexin-3 [K17918]
124006067: sorting nexin-12-like isoform X1 [K17918]
124006724: sorting nexin-12-like isoform X1 [K17918]
124010752: sorting nexin-12-like isoform X1 [K17918]
124010733: sorting nexin-4-like [K17919]
124024828: sorting nexin-4-like [K17919]
124025459: sorting nexin-4-like isoform X1 [K17919]
snx4 (124044024): sorting nexin-4 isoform X1 [K17919]
124047186: sorting nexin-4-like isoform X1 [K17919]
124001929: sorting nexin-6-like [K17920]
si:dkey-28n18.9 (124031227): sorting nexin-6 [K17920]
124038500: sorting nexin-5-like [K17920]
124040431: sorting nexin-5-like [K17920]
snx6 (124046634): sorting nexin-6 [K17920]
123992544: arf-GAP with Rho-GAP domain, ANK repeat and PH domain-containing protein 1-like isoform X1 [K18439]
123999801: arf-GAP with Rho-GAP domain, ANK repeat and PH domain-containing protein 1-like [K18439]
124009442: LOW QUALITY PROTEIN: arf-GAP with Rho-GAP domain, ANK repeat and PH domain-containing protein 1-like [K18439]
arap2 (124013694): Arf-GAP with Rho-GAP domain, ANK repeat and PH domain-containing protein 2 [K18440]
124002649: cytohesin-4-like [K18441]
124005424: cytohesin-2 isoform X1 [K18441]
cyth1a (124019996): LOW QUALITY PROTEIN: cytohesin-1a [K18441]
124026557: cytohesin-3 [K18441]
washc2c (124019202): WASH complex subunit 2 [K18462]
124041117: WASH complex subunit 2 [K18462]
123995604: WASH complex subunit 3 [K18463]
washc3 (124014197): WASH complex subunit 3 [K18463]
124023150: WASH complex subunit 5 [K18464]
washc4 (124037631): WASH complex subunit 4 [K18465]
vps26a (124038425): vacuolar protein sorting-associated protein 26A [K18466]
124007490: vacuolar protein sorting-associated protein 29 [K18467]
vps29 (124047894): vacuolar protein sorting-associated protein 29 [K18467]
124008485: actin-related protein 3 isoform X1 [K18584]
124010963: actin-related protein 3-like [K18584]
124039143: actin-related protein 3B-like [K18584]
124041653: actin-related protein 3-like [K18584]
124043769: actin-related protein 3-like [K18584]
124032350: protein kinase C zeta type-like isoform X1 [K18952; EC 2.7.11.13]
124046183: LOW QUALITY PROTEIN: protein kinase C zeta type-like [K18952; EC 2.7.11.13]
124005284: spartin-like isoform X1 [K19366]
sparta (124007187): spartin a isoform X1 [K19366]
spg21 (124018903): maspardin [K19367]
124028126: protrudin [K19368]
124026140: WAS/WASL-interacting protein family member 1-like [K19475]
sh3glb2b (123989390): endophilin-B2 [K21269]
124034438: endophilin-B2 [K21269]
sh3glb2a (124036164): endophilin-B2 [K21269]
cblb (123994761): E3 ubiquitin-protein ligase CBL-B [K22517; EC 2.3.2.27]
123998048: E3 ubiquitin-protein ligase CBL-C [K22518; EC 2.3.2.27]
124017937: E3 ubiquitin-protein ligase CBL-C [K22518; EC 2.3.2.27]
124000432: dynamin 2 [K23484; EC 3.6.5.5]
dnm2a (124015238): dynamin 2 [K23484; EC 3.6.5.5]
124028264: mothers against decapentaplegic homolog 3 [K23605]
124035481: mothers against decapentaplegic homolog 3 [K23605]
123994626: LOW QUALITY PROTEIN: neural Wiskott-Aldrich syndrome protein-like [K23612]
124031261: wiskott-Aldrich syndrome protein-like isoform X1 [K23612]
124037593: LOW QUALITY PROTEIN: neural Wiskott-Aldrich syndrome protein-like [K23612]
124039050: neural Wiskott-Aldrich syndrome protein-like isoform X1 [K23612]
chmp4c (124039183): LOW QUALITY PROTEIN: charged multivesicular body protein 4c [K24782]
